Organism: Falsiroseomonas algicola. Proteins placed by automatic annotation (unreviewed entries).

Sub-pathway: CoA from (R)-pantothenate
Step 1 of 5: pantothenate kinase (EC 2.7.1.33). Genes: coaX (G3576_27140, A0A6M1LT95)
  (R)-pantothenate + ATP = (R)-4'-phosphopantothenate + ADP + H(+) [RHEA:16373]
Step 3 of 5: phosphopantothenoylcysteine decarboxylase (EC 4.1.1.36); phosphopantothenate--cysteine ligase (CTP) (EC 6.3.2.5). Genes: coaBC (G3576_16485, A0A6M1LNK7)
  N-[(R)-4-phosphopantothenoyl]-L-cysteine + H(+) = (R)-4'-phosphopantetheine + CO2 [RHEA:16793]
  (R)-4'-phosphopantothenate + L-cysteine + CTP = N-[(R)-4-phosphopantothenoyl]-L-cysteine + CMP + diphosphate + H(+) [RHEA:19397]
Step 4 of 5: pantetheine-phosphate adenylyltransferase (EC 2.7.7.3). Genes: coaD (G3576_00475, A0A6M1LDV8)
  (R)-4'-phosphopantetheine + ATP + H(+) = 3'-dephospho-CoA + diphosphate [RHEA:19801]
Step 5 of 5: dephospho-CoA kinase (EC 2.7.1.24). Genes: coaE (G3576_24635, A0A6M1LT90)
  3'-dephospho-CoA + ATP = ADP + CoA + H(+) [RHEA:18245]

Pathway: coenzyme A biosynthesis (cofactor biosynthesis) in Falsiroseomonas algicola.
